Gluconeogenesis in Xanthobacter versatilis

Class: Carbohydrate biosynthesis. Proteins placed by automatic annotation (unreviewed entries).

Member: phosphoenolpyruvate carboxykinase (ATP) (EC 4.1.1.49). Genes: pckA (Xaut_2843, A7IJ90)
  oxaloacetate + ATP = phosphoenolpyruvate + ADP + CO2 [RHEA:18617]
